Hexose metabolism in Chloropicon primus

Class: Carbohydrate metabolism. Proteins placed by automatic annotation (unreviewed entries).

Member: aldose 1-epimerase (EC 5.1.3.3). Genes: A3770_06p44040 (A0A5B8MMV6)
  alpha-D-glucose = beta-D-glucose [RHEA:10264]
Member: hexokinase (EC 2.7.1.1). Genes: A3770_02p11530 (A0A5B8MG48)
  a D-hexose + ATP = a D-hexose 6-phosphate + ADP + H(+) [RHEA:22740]
  D-fructose + ATP = D-fructose 6-phosphate + ADP + H(+) [RHEA:16125]
